Purine salvage in Marivivens JLT3646

Genome GCF_001908835.1 (Alphaproteobacteria); 5 of 5 orthologous groups present.

- DeoD, Purine-nucleoside phosphorylase (COG0813; EC 2.4.2.1): BSK21_RS00865 (WP_067548041.1, 235 aa)
  (1) a purine D-ribonucleoside + phosphate = a purine nucleobase + alpha-D-ribose 1-phosphate. (2) a purine 2'-deoxy-D-ribonucleoside + phosphate = a purine nucleobase + 2-deoxy-alpha-D-ribose 1-phosphate
- XapA, Purine nucleoside phosphorylase (COG0005; EC 2.4.2.1): BSK21_RS11375 (WP_067550670.1, 266 aa), BSK21_RS11755 (WP_067550734.1, 289 aa)
  (1) a purine D-ribonucleoside + phosphate = a purine nucleobase + alpha-D-ribose 1-phosphate. (2) a purine 2'-deoxy-D-ribonucleoside + phosphate = a purine nucleobase + 2-deoxy-alpha-D-ribose 1-phosphate
- Apt, Adenine/guanine phosphoribosyltransferases (COG0503; EC 2.4.2.7): BSK21_RS11760 (WP_067550735.1, 176 aa)
  AMP + diphosphate = 5-phospho-alpha-D-ribose 1-diphosphate + adenine
- HptA, Hypoxanthine-guanine phosphoribosyltransferase (COG0634; EC 2.4.2.8): BSK21_RS06625 (WP_067545061.1, 180 aa)
  IMP + diphosphate = hypoxanthine + 5-phospho-alpha-D-ribose 1-diphosphate
- Hpt1, Hypoxanthine phosphoribosyltransferase (COG2236; EC  2.4.2.8;EC 2.4.2.22): BSK21_RS07435 (WP_067545490.1, 170 aa)
  IMP + diphosphate = hypoxanthine + 5-phospho-alpha-D-ribose 1-diphosphate; XMP + diphosphate = xanthine + 5-phospho-alpha-D-ribose 1-diphosphate
